Organism: Beta vulgaris subsp. vulgaris
Source: MapMan bin assignment (MapMan store resource 534)

Genes assigned to this bin (1):
- bv6_130680_aogc

MapMan bin: Chromatin organisation > post-translational histone modification > histone acetylation > NuA4 histone acetyltransferase complex > assembly platform > assembly platform component TRA1
Identifier: 12.3.2.1.2.2
Parent bin: Chromatin organisation > post-translational histone modification > histone acetylation > NuA4 histone acetyltransferase complex > assembly platform
